MapMan bin: RNA biosynthesis > RNA polymerase II-dependent transcription > transcription elongation > PAF1C transcription initiation and elongation complex > component ELF7/PAF1
Species: Ananas comosus
Database: MapMan bin assignment (PLAZA 5.0)
Identifier: 15.3.5.1.1
Parent bin: RNA biosynthesis > RNA polymerase II-dependent transcription > transcription elongation > PAF1C transcription initiation and elongation complex

Genes assigned to this bin (1):
- Aco013232
